N(7)-methylguanine-tRNA biosynthesis in Clostridium saccharobutylicum DSM 13864

Class: tRNA modification. Proteins placed by automatic annotation (unreviewed entries).

Member: tRNA (guanine(46)-N(7))-methyltransferase (EC 2.1.1.33). Genes: trmB (CLSA_c10880, U5MNC8)
  guanosine(46) in tRNA + S-adenosyl-L-methionine = N(7)-methylguanosine(46) in tRNA + S-adenosyl-L-homocysteine [RHEA:42708]
